One subsystem of Lactobacillus rogosae strain ATCC 27753 (Tjmoutinho/Lactobacillus), a genome-scale metabolic model of [Lactobacillus] rogosae: 12 reactions and 8 genes.
The model file names no subsystems; reactions are grouped by the subsystem or pathway that their identifiers have in BiGG, VMH, KEGG or MetaCyc, so a group may be only a fragment of its pathway.

1. [Acyl-carrier-protein] acetyltransferase
   CoA + H+ + hexadecanoyl-acp <=> Palmitoyl-CoA + ACP  (cytosol)
   Genes: 706562_._3_._peg_._2061

2. Malonyl-CoA:[acyl-carrier-protein] S-malonyltransferase, EC 2.3.1.39, 2.3.1.85, 2.3.1.86
   H+ + Malonyl-CoA + ACP <=> CoA + Malonyl-acyl-carrierprotein-  (cytosol)
   Genes: 706562_._3_._peg_._2061

3. butyryl-[acyl-carrier protein]:malonyl-[acyl-carrier-protein] C-acyltransferase (decarboxylating), EC 2.3.1.179, 2.3.1.180, 2.3.1.41
   Butyryl-ACP + Malonyl-acyl-carrierprotein- => CO2 + 3-Oxohexanoyl-[acp] + ACP  (cytosol)
   Genes: 706562_._3_._peg_._2058 and 706562_._3_._peg_._2063

4. acetyl-CoA:[acyl-carrier-protein] S-acetyltransferase, EC 2.3.1.179, 2.3.1.180, 2.3.1.38
   Acetyl-CoA + ACP <=> CoA + Acetyl-ACP  (cytosol)
   Genes: 706562_._3_._peg_._2058 and 706562_._3_._peg_._2063

5. Acyl-[acyl-carrier-protein]:malonyl-[acyl-carrier-protein] C-acyltransferase (decarboxylating), EC 2.3.1.179, 2.3.1.180, 2.3.1.41
   Malonyl-acyl-carrierprotein- + Acetyl-ACP => CO2 + Acetoacetyl-ACP + ACP  (cytosol)
   Genes: 706562_._3_._peg_._2058 and 706562_._3_._peg_._2063

6. hexanoyl-[acyl-carrier protein]:malonyl-[acyl-carrier-protein] C-acyltransferase (decarboxylating), EC 2.3.1.179, 2.3.1.180, 2.3.1.41
   H+ + Hexanoyl-ACP + Malonyl-acyl-carrierprotein- => CO2 + 3-oxooctanoyl-acp + ACP  (cytosol)
   Genes: 706562_._3_._peg_._2058 and 706562_._3_._peg_._2063

7. Decanoyl-[acyl-carrier protein]:malonyl-[acyl-carrier-protein] C-acyltransferase (decarboxylating), EC 2.3.1.179, 2.3.1.180, 2.3.1.41
   Decanoyl-ACP + Malonyl-acyl-carrierprotein- => CO2 + 3-oxododecanoyl-acp + ACP  (cytosol)
   Genes: 706562_._3_._peg_._2058 and 706562_._3_._peg_._2063

8. dodecanoyl-[acyl-carrier-protein]:malonyl-[acyl-carrier-protein] C-acyltransferase (decarboxylating), EC 2.3.1.179, 2.3.1.180, 2.3.1.41
   Dodecanoyl-ACP + Malonyl-acyl-carrierprotein- => CO2 + 3-oxotetradecanoyl-acp + ACP  (cytosol)
   Genes: 706562_._3_._peg_._2058 and 706562_._3_._peg_._2063

9. Tetradecanoyl-[acyl-carrier protein]:malonyl-[acyl-carrier-protein] C-acyltransferase (decarboxylating), EC 2.3.1.179, 2.3.1.180, 2.3.1.41
   Myristoyl-ACP + Malonyl-acyl-carrierprotein- => CO2 + 3-oxohexadecanoyl-acp + ACP  (cytosol)
   Genes: 706562_._3_._peg_._2058 and 706562_._3_._peg_._2063

10. Octanoyl-[acyl-carrier protein]:malonyl-[acyl-carrier-protein] C-acyltransferase (decarboxylating), EC 2.3.1.179, 2.3.1.180, 2.3.1.41
   Octanoyl-ACP + Malonyl-acyl-carrierprotein- => CO2 + 3-oxodecanoyl-acp + ACP  (cytosol)
   Genes: 706562_._3_._peg_._2058 and 706562_._3_._peg_._2063

11. Palmitate:CoA ligase (AMP-forming), EC 6.2.1.3
   ATP + CoA + Palmitate => PPi + AMP + H+ + Palmitoyl-CoA  (cytosol)
   Genes: 706562_._3_._peg_._1708 or 706562_._3_._peg_._591 or 706562_._3_._peg_._67

12. Acetyl-CoA:carbon-dioxide ligase (ADP-forming), EC 6.4.1.2
   ATP + Acetyl-CoA + H2CO3 <=> ADP + Phosphate + H+ + Malonyl-CoA  (cytosol)
   Genes: 706562_._3_._peg_._918 or 706562_._3_._peg_._240

Genes: 706562_._3_._peg_._2058, 706562_._3_._peg_._2063, 706562_._3_._peg_._2061, 706562_._3_._peg_._1708, 706562_._3_._peg_._591, 706562_._3_._peg_._67, 706562_._3_._peg_._918, 706562_._3_._peg_._240

Subsystem: Fatty acid biosynthesis